Organism: Fuscovulum blasticum DSM 2131. Proteins placed by automatic annotation (unreviewed entries).

Member: acyl phosphate:glycerol-3-phosphate acyltransferase (EC 2.3.1.275). Genes: plsY (C5F44_11580, A0A2T4J7W7)
  an acyl phosphate + sn-glycerol 3-phosphate = a 1-acyl-sn-glycero-3-phosphate + phosphate [RHEA:34075]
Member: phosphate acyltransferase (EC 2.3.1.274). Genes: plsX (C5F44_07430, A0A2T4JB92)
  a fatty acyl-[ACP] + phosphate = an acyl phosphate + holo-[ACP] [RHEA:42292]

Pathway: phospholipid metabolism (lipid metabolism) in Fuscovulum blasticum DSM 2131.
